Selenocompound metabolism - Constantimarinum furrinae
KEGG pathway alti00450
Organism: Constantimarinum furrinae (Prokaryotes > Bacteria > Bacteroidota > Constantimarinum)
Derived from the reference map by orthology, which does not show that the pathway is active here.
Class: Metabolism > Metabolism of other amino acids

[Reactions]
- L-Selenocysteine => L-Alanine + Hydrogen selenide. L-Selenocysteine + Reduced acceptor <=> Hydrogen selenide + L-Alanine + Acceptor (R03599, EC 4.4.1.16). Catalysed by cysteine desulfurase / selenocysteine lyase: ALE3EI_0766.
- Selenate => Adenylyl selenate. ATP + Selenate <=> Diphosphate + Adenylyl selenate (R04929, EC 2.7.7.4). Catalysed by sulfate adenylyltransferase subunit 1: ALE3EI_2419; sulfate adenylyltransferase subunit 2: ALE3EI_2420.
- L-Selenocystathionine => Selenohomocysteine. L-Selenocystathionine + H2O <=> Selenohomocysteine + Ammonia + Pyruvate (R04941, EC 4.4.1.13). Catalysed by cysteine-S-conjugate beta-lyase: ALE3EI_2611.
- Selenohomocysteine => L-Selenomethionine. Selenohomocysteine + 5-Methyltetrahydropteroyltri-L-glutamate <=> L-Selenomethionine + Tetrahydropteroyltri-L-glutamate (R09365, EC 2.1.1.13). Catalysed by 5-methyltetrahydrofolate--homocysteine methyltransferase: ALE3EI_0390, ALE3EI_0391.
- L-Selenomethionine => Methaneselenol. L-Selenomethionine + H2O <=> Methaneselenol + Ammonia + 2-Oxobutanoate (R04770, EC 4.4.1.11). Catalysed by methionine-gamma-lyase: ALE3EI_2507.
- L-Selenomethionine => Selenomethionyl-tRNA(Met). ATP + L-Selenomethionine + tRNA(Met) <=> AMP + Diphosphate + Selenomethionyl-tRNA(Met) (R04773, EC 6.1.1.10). Catalysed by methionyl-tRNA synthetase: ALE3EI_1072.
- Selenite => Hydrogen selenide. Hydrogen selenide + 3 NADP+ + 3 H2O <=> Selenite + 3 NADPH + 5 H+ (R03596, EC 1.8.1.9). Catalysed by thioredoxin reductase (NADPH): ALE3EI_0631, ALE3EI_1874.
- Methylselenic acid => Methaneselenol. 2 NADPH + 2 H+ + Methylselenic acid <=> 2 NADP+ + 2 H2O + Methaneselenol (R09372, EC 1.8.1.9). Catalysed by thioredoxin reductase (NADPH): ALE3EI_0631, ALE3EI_1874.

[Compounds on the reference map, across all species]
Protein; L-Alanine; Hydrogen selenide; Dimethyl selenide; Selenophosphoric acid; L-Selenomethionine; Selenomethionyl-tRNA(Met); Selenite; Adenylyl selenate; L-Selenocysteine; Se-Methyl-L-selenocysteine; Se-Methylselenomethionine; gamma-Glutamyl-Se-methylselenocysteine; Selenate; Selenohomocysteine; L-Selenocystathionine; Methaneselenol; L-Seryl-tRNA(Sec); L-Selenocysteinyl-tRNA(Sec); O-Phosphoseryl-tRNA(Sec); Selenodiglutathione; Glutathioselenol; Trimethylselenonium; 1-Methylseleno-N-acetyl-D-galactosamine; Methylselenic acid; Methylselenopyruvate; Methylselenocysteine Se-oxide
